A KEGG organism pathway
Organism: Venturia canescens (Eukaryotes > Animals > Insects > Hymenoptera)
Projected from a reference pathway through KEGG orthologs, so not all of it need apply to this organism.

Interactions and regulation (reference wiring, genes placed by orthology):
- Ctu1 activates Ctu2.
- Nfs1 activates Uba4.
- Urm1 activates Uba4.
- Mocs2B binds Uba4.

Genes:
- Nfs1 (122415962): cysteine desulfurase, mitochondrial [K04487; EC 2.8.1.7]
- Urm1 (122416842): ubiquitin-related modifier 1 homolog [K12161]
- Uba4 (122413262): adenylyltransferase and sulfurtransferase MOCS3 [K11996; EC 2.7.7.80, 2.8.1.11]
- Ctu1 (122415125): cytoplasmic tRNA 2-thiolation protein 1 [K14168; EC 2.7.7.-]
- Ctu2 (122411800): cytoplasmic tRNA 2-thiolation protein 2 [K14169]
- Mocs2B (122409310): molybdopterin synthase catalytic subunit [K03635; EC 2.8.1.12]

The pathway described above: Sulfur relay system - Venturia canescens
KEGG pathway vcan04122
Class: Genetic Information Processing > Folding, sorting and degradation
